Pathway: Glycosphingolipid biosynthesis - lacto and neolacto series - Boleophthalmus pectinirostris (great blue-spotted mudskipper)
KEGG pathway bpec00601
Organism: Boleophthalmus pectinirostris (great blue-spotted mudskipper) (Eukaryotes > Animals > Fishes > other Teleostei)
Derived from the reference map by orthology, which does not show that the pathway is active here.
Class: Metabolism > Glycan biosynthesis and metabolism

[Glycosphingolipid biosynthesis, lacto-series, LacCer => Lc4Cer (module M00070, complete in this genome)]
1. Lactosylceramide => Lc3Cer. UDP-N-acetyl-D-glucosamine + Lactosylceramide <=> UDP + Lc3Cer (R05971, EC 2.4.1.206). Catalysed by beta-1,3-N-acetylglucosaminyltransferase 5: 110161218, b3gnt5b (110173517), 110173522.
2. Lc3Cer => Lc4Cer. UDP-D-galactose + Lc3Cer <=> UDP + Lc4Cer (R06006, EC 2.4.1.86). Catalysed by beta-1,3-galactosyltransferase 1: 110153326, 110154441, b3galt1b (110163956); beta-1,3-galactosyltransferase 2: 110159275, b3galt2 (110161345), b3galt8 (110162177), 110170679, 110173489, 110174104, 110174105.

[Further reactions]
- Lc3Cer => Paragloboside. UDP-D-galactose + Lc3Cer <=> UDP + Paragloboside (R05977, EC 2.4.1.275, 2.4.1.-). Catalysed by beta-1,4-galactosyltransferase 1: 110161009, b4galt1l (110168019); beta-1,4-galactosyltransferase 2: b4galt2 (110164179); beta-1,4-galactosyltransferase 3: b4galt3 (110164938), si:dkey-199f5.8 (110170479); beta-1,4-galactosyltransferase 4: b4galt4 (110158487).
- Lc4Cer => 3'-isoLM1. CMP-N-acetylneuraminate + Lc4Cer <=> CMP + 3'-isoLM1 (R06153, EC 2.4.3.6). Catalysed by N-acetyllactosaminide alpha-2,3-sialyltransferase (sialyltransferase 6): st3gal3b (110174824); beta-galactoside alpha-2,3-sialyltransferase (sialyltransferase 4C): st3gal4 (110162004).
- Paragloboside => nLc5Cer. UDP-N-acetyl-D-glucosamine + Paragloboside <=> UDP + nLc5Cer (R05975, EC 2.4.1.149). Catalysed by N-acetyllactosaminide beta-1,3-N-acetylglucosaminyltransferase: 110153939, 110153952, b3gnt2a (110155984), b3gnt2b (110157057), 110160193; beta-1,3-N-acetylglucosaminyltransferase 3: 110160181.
- nLc5Cer => nLc6Cer. UDP-D-galactose + nLc5Cer <=> UDP + nLc6Cer (R06033, EC 2.4.1.-). Catalysed by beta-1,4-galactosyltransferase 1: 110161009, b4galt1l; beta-1,4-galactosyltransferase 3: b4galt3, si:dkey-199f5.8; beta-1,4-galactosyltransferase 4: b4galt4.
- nLc6Cer => nLc7Cer. UDP-N-acetyl-D-glucosamine + nLc6Cer <=> UDP + nLc7Cer (R05974, EC 2.4.1.149). Catalysed by N-acetyllactosaminide beta-1,3-N-acetylglucosaminyltransferase: 110153939, 110153952, b3gnt2a, b3gnt2b, 110160193; beta-1,3-N-acetylglucosaminyltransferase 3: 110160181.
- VI2Fuc-nLc6 => (Gal)3 (Glc)1 (GlcNAc)2 (LFuc)2 (Cer)1. GDP-L-fucose + VI2Fuc-nLc6 <=> GDP + G00081 (R06076, EC 2.4.1.152). Catalysed by 4-galactosyl-N-acetylglucosaminide 3-alpha-L-fucosyltransferase: fut9a (110153654), 110164782, 110165578; galactoside alpha-1,3-fucosyltransferase 4: 110163692.
- (Gal)3 (Glc)1 (GlcNAc)2 (LFuc)2 (Cer)1 => Trifucosyl Lewis y. GDP-L-fucose + G00081 <=> GDP + Trifucosyl Lewis y (R06227, EC 2.4.1.152, 2.4.1.-). Catalysed by 4-galactosyl-N-acetylglucosaminide 3-alpha-L-fucosyltransferase: fut9a, 110164782, 110165578; galactoside alpha-1,3-fucosyltransferase 4: 110163692.
- nLc6Cer => V3Fuc-nLc6Cer. GDP-L-fucose + nLc6Cer <=> GDP + V3Fuc-nLc6Cer (R06038, EC 2.4.1.152, 2.4.1.-). Catalysed by 4-galactosyl-N-acetylglucosaminide 3-alpha-L-fucosyltransferase: fut9a, 110164782, 110165578; galactoside alpha-1,3-fucosyltransferase 4: 110163692.
- V3Fuc-nLc6Cer => V3Fuc,III3Fuc-nLc6Cer. GDP-L-fucose + V3Fuc-nLc6Cer <=> GDP + V3Fuc,III3Fuc-nLc6Cer (R06221, EC 2.4.1.152, 2.4.1.-). Catalysed by 4-galactosyl-N-acetylglucosaminide 3-alpha-L-fucosyltransferase: fut9a, 110164782, 110165578; galactoside alpha-1,3-fucosyltransferase 4: 110163692.
- nLc6Cer => III3Fuc-nLc6Cer. GDP-L-fucose + nLc6Cer <=> GDP + III3Fuc-nLc6Cer (R06230, EC 2.4.1.152, 2.4.1.-). Catalysed by 4-galactosyl-N-acetylglucosaminide 3-alpha-L-fucosyltransferase: fut9a, 110164782, 110165578; galactoside alpha-1,3-fucosyltransferase 4: 110163692.
- IV2Fuc-nLc4Cer => III3,IV2Fuc-nLc4Cer. GDP-L-fucose + IV2Fuc-nLc4Cer <=> GDP + III3,IV2Fuc-nLc4Cer (R06095, EC 2.4.1.152, 2.4.1.-). Catalysed by 4-galactosyl-N-acetylglucosaminide 3-alpha-L-fucosyltransferase: fut9a, 110164782, 110165578; galactoside alpha-1,3-fucosyltransferase 4: 110163692.
- Paragloboside => III3Fuc-nLc4Cer. GDP-L-fucose + Paragloboside <=> GDP + III3Fuc-nLc4Cer (R06025, EC 2.4.1.152, 2.4.1.-). Catalysed by 4-galactosyl-N-acetylglucosaminide 3-alpha-L-fucosyltransferase: fut9a, 110164782, 110165578; galactoside alpha-1,3-fucosyltransferase 4: 110163692.
- Sialyl-3-paragloboside => 3',8'-LD1. CMP-N-acetylneuraminate + Sialyl-3-paragloboside <=> CMP + 3',8'-LD1 (R06032, EC 2.4.3.8). Catalysed by alpha-N-acetylneuraminate alpha-2,8-sialyltransferase (sialyltransferase 8A): st8sia1 (110170325).
- Sialyl-3-paragloboside => IV3NeuAc,III3Fuc-nLc4Cer. GDP-L-fucose + Sialyl-3-paragloboside <=> GDP + IV3NeuAc,III3Fuc-nLc4Cer (R06075, EC 2.4.1.-). Catalysed by galactoside alpha-1,3-fucosyltransferase 4: 110163692; galactoside alpha-1,3-fucosyltransferase 7: 110174161, fut7 (110174203).
- Sialyl-3-paragloboside => IV4GalNAcb-SPG ganglioside. Sialyl-3-paragloboside + UDP-N-acetyl-D-galactosamine <=> IV4GalNAcb-SPG ganglioside + UDP (R13169, EC 2.4.1.165). Catalysed by beta-1,4-N-acetylgalactosaminyltransferase 2: 110159932, 110171949, 110174521.
- nLc8Cer => (Gal)4 (Glc)1 (GlcNAc)3 (LFuc)1 (Cer)1. GDP-L-fucose + nLc8Cer <=> GDP + G00084 (R06039, EC 2.4.1.152, 2.4.1.-). Catalysed by 4-galactosyl-N-acetylglucosaminide 3-alpha-L-fucosyltransferase: fut9a, 110164782, 110165578; galactoside alpha-1,3-fucosyltransferase 4: 110163692.
- (Gal)4 (Glc)1 (GlcNAc)3 (LFuc)1 (Cer)1 => (Gal)4 (Glc)1 (GlcNAc)3 (LFuc)2 (Cer)1. GDP-L-fucose + G00084 <=> GDP + G00085 (R06222, EC 2.4.1.152, 2.4.1.-). Catalysed by 4-galactosyl-N-acetylglucosaminide 3-alpha-L-fucosyltransferase: fut9a, 110164782, 110165578; galactoside alpha-1,3-fucosyltransferase 4: 110163692.
- (Gal)4 (Glc)1 (GlcNAc)3 (LFuc)2 (Cer)1 => (Gal)4 (Glc)1 (GlcNAc)3 (LFuc)3 (Cer)1. GDP-L-fucose + G00085 <=> GDP + G00086 (R06224, EC 2.4.1.152, 2.4.1.-). Catalysed by 4-galactosyl-N-acetylglucosaminide 3-alpha-L-fucosyltransferase: fut9a, 110164782, 110165578; galactoside alpha-1,3-fucosyltransferase 4: 110163692.

[Modules complete in this genome]
- Glycosphingolipid biosynthesis, lacto-series, LacCer => Lc4Cer (M00070)
- Glycosphingolipid biosynthesis, neolacto-series, LacCer => nLc4Cer (M00071)
